Adenosylcobalamin biosynthesis in Tunturiibacter empetritectus

Class: Cofactor biosynthesis. Proteins placed by automatic annotation (unreviewed entries).

Sub-pathway: adenosylcobalamin from cob(II)yrinate a,c-diamide
Step 2 of 7: corrinoid adenosyltransferase (EC 2.5.1.17). Genes: HDF08_003225 (A0A852VE27)
  2 cob(II)yrinate a,c diamide + reduced [electron-transfer flavoprotein] + 2 ATP = 2 adenosylcob(III)yrinate a,c-diamide + 2 triphosphate + oxidized [electron-transfer flavoprotein] + 3 H(+) [RHEA:11528]
  2 cob(II)alamin + reduced [electron-transfer flavoprotein] + 2 ATP = 2 adenosylcob(III)alamin + 2 triphosphate + oxidized [electron-transfer flavoprotein] + 3 H(+) [RHEA:28671]
Step 5 of 7: adenosylcobinamide-phosphate guanylyltransferase (EC 2.7.7.62); adenosylcobinamide kinase (EC 2.7.1.156). Genes: HDF08_003219 (A0A852VHG5)
  adenosylcob(III)inamide phosphate + GTP + H(+) = adenosylcob(III)inamide-GDP + diphosphate [RHEA:22712]
  adenosylcob(III)inamide + GTP = adenosylcob(III)inamide phosphate + GDP + H(+) [RHEA:15765]
  adenosylcob(III)inamide + ATP = adenosylcob(III)inamide phosphate + ADP + H(+) [RHEA:15769]
Step 7 of 7: adenosylcobinamide-GDP ribazoletransferase (EC 2.7.8.26). Genes: cobS (HDF08_003222, A0A852VHK9)
  alpha-ribazole 5'-phosphate + adenosylcob(III)inamide-GDP = adenosylcob(III)alamin 5'-phosphate + GMP + H(+) [RHEA:23560]
  alpha-ribazole + adenosylcob(III)inamide-GDP = adenosylcob(III)alamin + GMP + H(+) [RHEA:16049]

Not placed at a step:
Other members. Genes: HDF08_001575 (A0A852V984), HDF08_001577 (A0A852VCV2), HDF08_001574 (A0A852VDD7), HDF08_001578 (A0A852VE47), HDF08_001573 (A0A852VJ20), cobQ (HDF08_003227, A0A852VM12), cobD (HDF08_003228, A0A852VNH1)
